Lipid IV(A) biosynthesis in Phorcysia thermohydrogeniphila

Class: Glycolipid biosynthesis. Proteins placed by automatic annotation (unreviewed entries).

Sub-pathway: lipid IV(A) from (3R)-3-hydroxytetradecanoyl-[acyl-carrier-protein] and UDP-N-acetyl-alpha-D-glucosamine
Step 1 of 6: acyl-[acyl-carrier-protein]--UDP-N-acetylglucosamine O-acyltransferase (EC 2.3.1.129). Genes: lpxA (CLV27_0238, A0A4R1GDM0)
  a (3R)-hydroxyacyl-[ACP] + UDP-N-acetyl-alpha-D-glucosamine = a UDP-3-O-[(3R)-3-hydroxyacyl]-N-acetyl-alpha-D-glucosamine + holo-[ACP] [RHEA:67812]
Step 2 of 6: UDP-3-O-acyl-N-acetylglucosamine deacetylase (EC 3.5.1.108). Genes: lpxC (CLV27_0476, A0A4R1GHY5)
  a UDP-3-O-[(3R)-3-hydroxyacyl]-N-acetyl-alpha-D-glucosamine + H2O = a UDP-3-O-[(3R)-3-hydroxyacyl]-alpha-D-glucosamine + acetate [RHEA:67816]
Step 6 of 6: tetraacyldisaccharide 4'-kinase (EC 2.7.1.130). Genes: lpxK (CLV27_0356, A0A4R1GEC5)
  a lipid A disaccharide + ATP = a lipid IVA + ADP + H(+) [RHEA:67840]
